3-deoxy-D-manno-octulosonate biosynthesis in Marixanthomonas ophiurae

Class: Carbohydrate biosynthesis. Proteins placed by automatic annotation (unreviewed entries).

Sub-pathway: 3-deoxy-D-manno-octulosonate from D-ribulose 5-phosphate
Step 2 of 3: 3-deoxy-8-phosphooctulonate synthase (EC 2.5.1.55). Genes: DZ858_00305 (A0A3E1QE24)
  D-arabinose 5-phosphate + phosphoenolpyruvate + H2O = 3-deoxy-alpha-D-manno-2-octulosonate-8-phosphate + phosphate [RHEA:14053]
